S-adenosylmethioninamine biosynthesis in Isoalcanivorax pacificus W11-5

Class: Amine and polyamine biosynthesis. Proteins placed by automatic annotation (unreviewed entries).

Sub-pathway: S-adenosylmethioninamine from S-adenosyl-L-methionine
Step 1 of 1: adenosylmethionine decarboxylase (EC 4.1.1.50). Genes: speD (S7S_14005, A0A0B4XRW9)
  S-adenosyl-L-methionine + H(+) = S-adenosyl 3-(methylsulfanyl)propylamine + CO2 [RHEA:15981]
